Organism: Mucuna pruriens. Proteins placed by automatic annotation (unreviewed entries).

Member: protochlorophyllide reductase (EC 1.3.1.33). Genes: 3PCR (CR513_30911, A0A371GAN7), PORA (CR513_27833, A0A371GID5)
  chlorophyllide a + NADP(+) = protochlorophyllide a + NADPH + H(+) [RHEA:11132]
Member: magnesium chelatase (EC 6.6.1.1). Genes: CHLI (CR513_62964, A0A371DZ00), CHLI (CR513_62020, A0A371E1L2), CHLD (CR513_12363, A0A371HMH7)
  protoporphyrin IX + Mg(2+) + ATP + H2O = Mg-protoporphyrin IX + ADP + phosphate + 3 H(+) [RHEA:13961]
Member: glutamate-1-semialdehyde 2,1-aminomutase (EC 5.4.3.8). Genes: GSA1 (CR513_46704, A0A371F5R6), GSA1 (CR513_34672, A0A371G168)
  (S)-4-amino-5-oxopentanoate = 5-aminolevulinate [RHEA:14265]
Member: magnesium-protoporphyrin IX monomethyl ester (oxidative) cyclase (EC 1.14.13.81). Genes: CRD1 (CR513_44644, A0A371FAY8)
  Mg-protoporphyrin IX 13-monomethyl ester + 3 NADPH + 3 O2 + 2 H(+) = 3,8-divinyl protochlorophyllide a + 3 NADP(+) + 5 H2O [RHEA:33235]
Member: 3,8-divinyl protochlorophyllide a 8-vinyl-reductase (NADPH) (EC 1.3.1.75). Genes: DVR (CR513_09405, A0A371HUW9)
  protochlorophyllide a + NADP(+) = 3,8-divinyl protochlorophyllide a + NADPH + H(+) [RHEA:48884]
Other members. Genes: IPI2 (CR513_40737, A0A371FKR5)

Pathway: chlorophyll biosynthesis (porphyrin-containing compound metabolism) in Mucuna pruriens.
